Organism: Phlebiopsis gigantea 11061_1 CR5-6. Proteins placed by automatic annotation (unreviewed entries).

Member: phosphatidylethanolamine N-methyltransferase (EC 2.1.1.17). Genes: PHLGIDRAFT_30282 (A0A0C3RY04)
  a 1,2-diacyl-sn-glycero-3-phosphoethanolamine + S-adenosyl-L-methionine = a 1,2-diacyl-sn-glycero-3-phospho-N-methylethanolamine + S-adenosyl-L-homocysteine + H(+) [RHEA:11164]
Member: phosphatidyl-N-methylethanolamine N-methyltransferase (EC 2.1.1.71). Genes: PHLGIDRAFT_106708 (A0A0C3PK46)
  a 1,2-diacyl-sn-glycero-3-phospho-N-methylethanolamine + S-adenosyl-L-methionine = a 1,2-diacyl-sn-glycero-3-phospho-N,N-dimethylethanolamine + S-adenosyl-L-homocysteine + H(+) [RHEA:32735]
  a 1,2-diacyl-sn-glycero-3-phospho-N,N-dimethylethanolamine + S-adenosyl-L-methionine = a 1,2-diacyl-sn-glycero-3-phosphocholine + S-adenosyl-L-homocysteine + H(+) [RHEA:32739]
Other members. Genes: PHLGIDRAFT_104140 (A0A0C3PP25), PHLGIDRAFT_119881 (A0A0C3RVM2), PHLGIDRAFT_78613 (A0A0C3S113)

Pathway: phosphatidylcholine biosynthesis (phospholipid metabolism) in Phlebiopsis gigantea 11061_1 CR5-6.
